Pathway: Phenazine biosynthesis - Caldimonas thermodepolymerans
KEGG pathway sthm00405
Organism: Caldimonas thermodepolymerans (Prokaryotes > Bacteria > Betaproteobacteria > Caldimonas)
Genes are placed on KEGG's reference pathway by orthology. The organism may not use every step.
Class: Metabolism > Biosynthesis of other secondary metabolites

Reactions
* 5-Methylphenazine-1-carboxylate => Pyocyanine. 5-Methylphenazine-1-carboxylate + NADH + Oxygen <=> Pyocyanine + NAD+ + CO2 + H2O (R11346, EC 1.14.13.218). Catalysed by 5-methylphenazine-1-carboxylate 1-monooxygenase: IS481_16100.
* Chorismate => Anthranilate. Chorismate + L-Glutamine <=> Anthranilate + Pyruvate + L-Glutamate (R00986, EC 4.1.3.27). Catalysed by anthranilate synthase component I: IS481_16130; anthranilate synthase component II: IS481_16020.
* Phenazine-1-carboxylate => 1-Hydroxyphenazine. Phenazine-1-carboxylate + NADH + Oxygen + H+ <=> 1-Hydroxyphenazine + NAD+ + CO2 + H2O (R11578, EC 1.14.13.218). Catalysed by 5-methylphenazine-1-carboxylate 1-monooxygenase: IS481_16100.
